A KEGG organism pathway
Organism: Saccharomyces cerevisiae (budding yeast) (Eukaryotes > Fungi > Ascomycetes > Saccharomycetes)

[Reaction sequence 1]
1) L-Glutamine => Carbamoyl phosphate. 2 ATP + L-Glutamine + HCO3- + H2O <=> 2 ADP + Orthophosphate + L-Glutamate + Carbamoyl phosphate (R00575, EC 6.3.5.5). Catalysed by carbamoyl-phosphate synthase large subunit: CPA2 (YJR109C); carbamoyl-phosphate synthase small subunit: CPA1 (YOR303W); carbamoyl-phosphate synthase / aspartate carbamoyltransferase: URA2 (YJL130C).
2) Carbamoyl phosphate => N-Carbamoyl-L-aspartate. Carbamoyl phosphate + L-Aspartate <=> Orthophosphate + N-Carbamoyl-L-aspartate (R01397, EC 2.1.3.2). Catalysed by carbamoyl-phosphate synthase / aspartate carbamoyltransferase: URA2.
3) N-Carbamoyl-L-aspartate <=> (S)-Dihydroorotate. (S)-Dihydroorotate + H2O <=> N-Carbamoyl-L-aspartate (R01993, EC 3.5.2.3). Catalysed by dihydroorotase: URA4 (YLR420W).
4) (S)-Dihydroorotate <=> Orotate. (S)-Dihydroorotate + Fumarate <=> Orotate + Succinate (R01867, EC 1.3.98.1). Catalysed by dihydroorotate dehydrogenase (fumarate): URA1 (YKL216W).
5) Orotate + 5-Phospho-alpha-D-ribose 1-diphosphate <=> Orotidine 5'-phosphate. Orotidine 5'-phosphate + Diphosphate <=> Orotate + 5-Phospho-alpha-D-ribose 1-diphosphate (R01870, EC 2.4.2.10). Catalysed by orotate phosphoribosyltransferase: URA5 (YML106W), URA10 (YMR271C).
6) Orotidine 5'-phosphate => UMP. Orotidine 5'-phosphate <=> UMP + CO2 (R00965, EC 4.1.1.23). Catalysed by orotidine-5'-phosphate decarboxylase: URA3 (YEL021W).

[Reaction sequence 2]
1) UDP => dUDP. dUDP + Thioredoxin disulfide + H2O <=> Thioredoxin + UDP (R02018, EC 1.17.4.1). Catalysed by ribonucleoside-diphosphate reductase subunit M1: RNR1 (YER070W), RNR3 (YIL066C); ribonucleoside-diphosphate reductase subunit M2: RNR4 (YGR180C), RNR2 (YJL026W).
2) dUDP <=> dUTP. ATP + dUDP <=> ADP + dUTP (R02331, EC 2.7.4.6). Catalysed by nucleoside-diphosphate kinase: YNK1 (YKL067W).
3) dUTP => dUMP. dUTP + H2O <=> dUMP + Diphosphate (R02100, EC 3.6.1.23). Catalysed by dUTP diphosphatase: DUT1 (YBR252W).
4) dUMP => dTMP. dUMP + 5,10-Methylenetetrahydrofolate <=> Dihydrofolate + dTMP (R02101, EC 2.1.1.45). Catalysed by thymidylate synthase: CDC21 (YOR074C).
5) dTMP => dTDP. ATP + dTMP <=> ADP + dTDP (R02094, EC 2.7.4.9). Catalysed by dTMP kinase: CDC8 (YJR057W).
6) dTDP <=> dTTP. ATP + dTDP <=> ADP + dTTP (R02093, EC 2.7.4.6). Catalysed by nucleoside-diphosphate kinase: YNK1.

[Reaction sequence 3]
1) UMP <=> UDP. ATP + UMP <=> ADP + UDP (R00158, EC 2.7.4.14). Catalysed by UMP-CMP kinase: URA6 (YKL024C).
2) UDP <=> UTP. ATP + UDP <=> ADP + UTP (R00156, EC 2.7.4.6). Catalysed by nucleoside-diphosphate kinase: YNK1.
3) UTP => CTP. ATP + UTP + Ammonia <=> ADP + Orthophosphate + CTP (R00571, EC 6.3.4.2). Catalysed by CTP synthase: URA7 (YBL039C), URA8 (YJR103W). Alternatively: ATP + UTP + L-Glutamine + H2O <=> ADP + Orthophosphate + CTP + L-Glutamate (R00573, EC 6.3.4.2). Catalysed by CTP synthase: URA7, URA8.
4) CTP <=> CDP. ATP + CDP <=> ADP + CTP (R00570, EC 2.7.4.6). Catalysed by nucleoside-diphosphate kinase: YNK1.

[Reaction sequence 4]
1) ADP => dADP. dADP + Thioredoxin disulfide + H2O <=> Thioredoxin + ADP (R02017, EC 1.17.4.1). Catalysed by ribonucleoside-diphosphate reductase subunit M1: RNR1, RNR3; ribonucleoside-diphosphate reductase subunit M2: RNR4, RNR2.
2) dADP => dATP. ATP + dADP <=> ADP + dATP (R01137, EC 2.7.4.6). Catalysed by nucleoside-diphosphate kinase: YNK1.
3) New starting compound: GDP => dGDP. dGDP + Thioredoxin disulfide + H2O <=> GDP + Thioredoxin (R02019, EC 1.17.4.1). Catalysed by ribonucleoside-diphosphate reductase subunit M1: RNR1, RNR3; ribonucleoside-diphosphate reductase subunit M2: RNR4, RNR2.
4) dGDP => dGTP. ATP + dGDP <=> ADP + dGTP (R01857, EC 2.7.4.6). Catalysed by nucleoside-diphosphate kinase: YNK1.
5) New starting compound: CDP => dCDP. dCDP + Thioredoxin disulfide + H2O <=> Thioredoxin + CDP (R02024, EC 1.17.4.1). Catalysed by ribonucleoside-diphosphate reductase subunit M1: RNR1, RNR3; ribonucleoside-diphosphate reductase subunit M2: RNR4, RNR2.
6) dCDP <=> dCTP. ATP + dCDP <=> ADP + dCTP (R02326, EC 2.7.4.6). Catalysed by nucleoside-diphosphate kinase: YNK1.
7) New starting compound: UDP => dUDP. Reaction R02018 (RNR1, RNR3, RNR4, RNR2), as in step 1 of reaction sequence 2.
8) dUDP <=> dUTP. Reaction R02331 (YNK1), as in step 2 of reaction sequence 2.

[Further reactions]
* 3-Oxopropanoate => 3-Hydroxypropanoate. 3-Hydroxypropanoate + NADP+ <=> 3-Oxopropanoate + NADPH + H+ (R09289, EC 1.1.1.-). Catalysed by 3-hydroxy acid dehydrogenase / malonic semialdehyde reductase: ORA1 (YMR226C).
* Uracil => UMP. UMP + Diphosphate <=> Uracil + 5-Phospho-alpha-D-ribose 1-diphosphate (R00966, EC 2.4.2.9). Catalysed by uracil phosphoribosyltransferase: FUR1 (YHR128W).
* Uridine => UMP. ATP + Uridine <=> ADP + UMP (R00964, EC 2.7.1.48). Catalysed by uridine kinase: DAS2 (YDR020C), URK1 (YNR012W).
* Uridine => UMP. UTP + Uridine <=> UDP + UMP (R00967). Catalysed by uridine kinase: DAS2, URK1.
* Uridine => UMP. GTP + Uridine <=> GDP + UMP (R00968, EC 2.7.1.48). Catalysed by uridine kinase: DAS2, URK1.
* Uridine => UMP. ITP + Uridine <=> IDP + UMP (R00970). Catalysed by uridine kinase: DAS2, URK1.
* Uridine => Uracil. Uridine + H2O <=> Uracil + D-Ribose (R01080, EC 3.2.2.3). Catalysed by uridine nucleosidase: URH1 (YDR400W).
* Uridine => UMP. dGTP + Uridine <=> dGDP + UMP (R01880). Catalysed by uridine kinase: DAS2, URK1.
* Uridine => UMP. dTTP + Uridine <=> dTDP + UMP (R02097). Catalysed by uridine kinase: DAS2, URK1.
* Uridine => UMP. dCTP + Uridine <=> dCDP + UMP (R02327). Catalysed by uridine kinase: DAS2, URK1.
* Uridine => UMP. dUTP + Uridine <=> dUDP + UMP (R02332). Catalysed by uridine kinase: DAS2, URK1.
* UDP => UMP. UDP + H2O <=> UMP + Orthophosphate (R00155, EC 3.6.1.5). Catalysed by Golgi apyrase: YND1 (YER005W).
* dUMP => dUDP. ATP + dUMP <=> ADP + dUDP (R02098, EC 2.7.4.9). Catalysed by dTMP kinase: CDC8.
* dUMP => Deoxyuridine. dUMP + H2O <=> Deoxyuridine + Orthophosphate (R02102, EC 3.1.3.89). Catalysed by 5'-deoxynucleotidase: YBR242W, YGK1 (YGL101W).
* dTMP => Thymidine. dTMP + H2O <=> Thymidine + Orthophosphate (R01569, EC 3.1.3.89). Catalysed by 5'-deoxynucleotidase: YBR242W, YGK1.
* dTDP => dTMP. dTDP + H2O <=> dTMP + Orthophosphate (R02092, EC 3.6.1.5). Catalysed by Golgi apyrase: YND1.
* dTTP => dTDP. dTTP + H2O <=> dTDP + Orthophosphate (R02095, EC 3.6.1.5). Catalysed by Golgi apyrase: YND1.
* dTTP => dTMP. dTTP + H2O <=> dTMP + Diphosphate (R11323, EC 3.6.1.-). Catalysed by nucleoside triphosphate pyrophosphatase: YOR111W.
* UTP => UDP. UTP + H2O <=> UDP + Orthophosphate (R00159, EC 3.6.1.5). Catalysed by Golgi apyrase: YND1.
* UTP => UMP. UTP + H2O <=> UMP + Diphosphate (R00662, EC 3.6.1.-). Catalysed by nucleoside triphosphate pyrophosphatase: YOR111W.
* CTP => CMP. CTP + H2O <=> CMP + Diphosphate (R00515, EC 3.6.1.-). Catalysed by nucleoside triphosphate pyrophosphatase: YOR111W.
* Cytosine => Uracil. Cytosine + H2O <=> Uracil + Ammonia (R00974, EC 3.5.4.1). Catalysed by cytosine/creatinine deaminase: FCY1 (YPR062W).
* Cytidine => CMP. ATP + Cytidine <=> ADP + CMP (R00513, EC 2.7.1.48). Catalysed by uridine kinase: DAS2, URK1.
* Cytidine => CMP. UTP + Cytidine <=> UDP + CMP (R00516). Catalysed by uridine kinase: DAS2, URK1.
* CMP <=> CDP. ATP + CMP <=> ADP + CDP (R00512, EC 2.7.4.14). Catalysed by UMP-CMP kinase: URA6.
* CDP => CMP. CDP + H2O <=> CMP + Orthophosphate (R00514, EC 3.6.1.5). Catalysed by Golgi apyrase: YND1.
* dCMP => dUMP. dCMP + H2O <=> dUMP + Ammonia (R01663, EC 3.5.4.12). Catalysed by dCMP deaminase: DCD1 (YHR144C).
* dCMP => Deoxycytidine. dCMP + H2O <=> Deoxycytidine + Orthophosphate (R01664, EC 3.1.3.89). Catalysed by 5'-deoxynucleotidase: YBR242W, YGK1.
* dCMP <=> dCDP. ATP + dCMP <=> ADP + dCDP (R01665, EC 2.7.4.14). Catalysed by UMP-CMP kinase: URA6.
* 2'-Deoxy-5-hydroxymethylcytidine-5'-diphosphate => 2'-Deoxy-5-hydroxymethylcytidine-5'-triphosphate. 2'-Deoxy-5-hydroxymethylcytidine-5'-diphosphate + ATP <=> 2'-Deoxy-5-hydroxymethylcytidine-5'-triphosphate + ADP (R00139, EC 2.7.4.6). Catalysed by nucleoside-diphosphate kinase: YNK1.
* Deoxycytidine => Deoxyuridine. Deoxycytidine + H2O <=> Deoxyuridine + Ammonia (R02485, EC 3.5.4.5). Catalysed by cytidine deaminase: CDD1 (YLR245C).
* Cytidine => CMP. GTP + Cytidine <=> GDP + CMP (R00517, EC 2.7.1.48). Catalysed by uridine kinase: DAS2, URK1.
* Cytidine => CMP. dATP + Cytidine <=> dADP + CMP (R01548). Catalysed by uridine kinase: DAS2, URK1.
* Cytidine => Uridine. Cytidine + H2O <=> Uridine + Ammonia (R01878, EC 3.5.4.5). Catalysed by cytidine deaminase: CDD1.
* Cytidine => CMP. dGTP + Cytidine <=> dGDP + CMP (R02091). Catalysed by uridine kinase: DAS2, URK1.
* Cytidine => CMP. dCTP + Cytidine <=> dCDP + CMP (R02371). Catalysed by uridine kinase: DAS2, URK1.
* Cytidine => CMP. dUTP + Cytidine <=> dUDP + CMP (R02372). Catalysed by uridine kinase: DAS2, URK1.
* CTP => CDP. CTP + H2O <=> CDP + Orthophosphate (R00569, EC 3.6.1.5). Catalysed by Golgi apyrase: YND1.
* 5-Methylcytosine => Thymine. 5-Methylcytosine + H2O <=> Thymine + Ammonia (R01411, EC 3.5.4.1). Catalysed by cytosine/creatinine deaminase: FCY1.

[Compounds on the reference map, across all species]
UDP; DNA; RNA; CMP; CTP; L-Glutamine; UTP; Urea; beta-Alanine; UMP; Uracil; CDP; 5-Phospho-alpha-D-ribose 1-diphosphate; Carbamoyl phosphate; Thymine; Thymidine; 3-Oxopropanoate; dCMP; Orotate; Uridine; (S)-Dihydroorotate; dTDP; dTMP; dUMP; Cytosine; Malonate; 5,6-Dihydrouracil; N-Carbamoyl-L-aspartate; dCTP; dTTP; dUTP; Cytidine; Deoxyuridine; 2-Deoxy-D-ribose 1-phosphate; dCDP; Barbiturate; Deoxycytidine; 3',5'-Cyclic CMP; 3-Hydroxypropanoate; Orotidine 5'-phosphate; Pseudouridine 5'-phosphate; (R)-3-Amino-2-methylpropanoate; dUDP; 3'-UMP; Carbamate; Pseudouridine; Methylmalonate; 2',3'-Cyclic CMP; 2',3'-Cyclic UMP; 5-Methylcytosine; 3-Ureidopropionate; 5-Hydroxymethyldeoxycytidylate; 5-Methylbarbiturate; 3'-CMP; P1,P4-Bis(5'-uridyl) tetraphosphate; 2'-Deoxy-5-hydroxymethylcytidine-5'-diphosphate; 2'-Deoxy-5-hydroxymethylcytidine-5'-triphosphate; 3-Oxo-3-ureidopropanoate; (Z)-3-Ureidoacrylate peracid; (Z)-3-Peroxyaminoacrylate; Aminoacrylate; Ureidoacrylate; 3-Oxo-3-ureidoisobutyrate; (R)-5,6-Dihydrothymine; (R)-3-Ureidoisobutyrate; 3',5'-Cyclic UMP

Name of this pathway: Pyrimidine metabolism - Saccharomyces cerevisiae (budding yeast)
KEGG pathway sce00240
Class: Metabolism > Nucleotide metabolism

[Modules complete in this genome]
* De novo pyrimidine biosynthesis, glutamine (+ PRPP) => UMP (M00051)
* Pyrimidine ribonucleotide biosynthesis, UMP => UDP/UTP,CDP/CTP (M00052)
* Deoxyribonucleotide biosynthesis, ADP/GDP/CDP/UDP => dATP/dGTP/dCTP/dUTP (M00053)
* Pyrimidine deoxyribonucleotide biosynthesis, UDP => dTTP (M00938)

[Related pathways]
* Pentose phosphate pathway; Arginine biosynthesis; Alanine, aspartate and glutamate metabolism; Valine, leucine and isoleucine degradation; beta-Alanine metabolism
